Protein homeostasis > ubiquitin-proteasome system > ubiquitin-fold protein deconjugation > ubiquitin deconjugation > UBP deubiquitinase activities > deubiquitinase (UBP12-13)
Zea mays, MapMan bin assignment (PLAZA 5.0)

Identifier: 19.2.3.1.1.5
Parent bin: Protein homeostasis > ubiquitin-proteasome system > ubiquitin-fold protein deconjugation > ubiquitin deconjugation > UBP deubiquitinase activities

Genes assigned to this bin (6):
- LOC103651156 (ubiquitin carboxyl-terminal hydrolase 13)
- LOC100383306 (ubiquitin carboxyl-terminal hydrolase 12)
- LOC100383827 (Ubiquitin carboxyl-terminal hydrolase 13)
- LOC100381748 (Ubiquitin carboxyl-terminal hydrolase 13)
- LOC100193936 (uncharacterized LOC100193936)
- LOC100194235 (uncharacterized LOC100194235)
